# Ribosome - Lawsonella clevelandensis
KEGG pathway cbq03010
Organism: Lawsonella clevelandensis (Prokaryotes > Bacteria > Actinomycetota > Lawsonella)
Genes are placed on KEGG's reference pathway by orthology. The organism may not use every step.
Class: Genetic Information Processing > Translation

Genes
  AL705_02435: 16S ribosomal RNA [K01977]
  AL705_08160: 16S ribosomal RNA [K01977]
  AL705_02430: 23S ribosomal RNA [K01980]
  AL705_08165: 23S ribosomal RNA [K01980]
  AL705_02425: 5S ribosomal RNA [K01985]
  AL705_08170: 5S ribosomal RNA [K01985]
  rpsA (AL705_08020): 30S ribosomal protein S1 [K02945]
  AL705_01150: 30S ribosomal protein S2 [K02967]
  AL705_02980: 30S ribosomal protein S3 [K02982]
  AL705_02875: 30S ribosomal protein S4 [K02986]
  AL705_02920: 30S ribosomal protein S5 [K02988]
  AL705_05160: 30S ribosomal protein S6 [K02990]
  AL705_03060: 30S ribosomal protein S7 [K02992]
  AL705_02935: 30S ribosomal protein S8 [K02994]
  AL705_02660: 30S ribosomal protein S9 [K02996]
  AL705_03015: 30S ribosomal protein S10 [K02946]
  AL705_02880: 30S ribosomal protein S11 [K02948]
  AL705_03065: 30S ribosomal protein S12 [K02950]
  AL705_02885: 30S ribosomal protein S13 [K02952]
  AL705_02225: 30S ribosomal protein S14 [K02954]
  AL705_00985: 30S ribosomal protein S15 [K02956]
  AL705_01215: 30S ribosomal protein S16 [K02959]
  AL705_02965: 30S ribosomal protein S17 [K02961]
  AL705_02230: 30S ribosomal protein S18 [K02963]
  AL705_02990: 30S ribosomal protein S19 [K02965]
  AL705_07210: 30S ribosomal protein S20 [K02968]
  AL705_03105: 50S ribosomal protein L1 [K02863]
  AL705_02995: 50S ribosomal protein L2 [K02886]
  AL705_03010: 50S ribosomal protein L3 [K02906]
  AL705_03005: 50S ribosomal protein L4 [K02926]
  AL705_02940: 50S ribosomal protein L5 [K02931]
  AL705_02930: 50S ribosomal protein L6 [K02933]
  AL705_05170: 50S ribosomal protein L9 [K02939]
  AL705_03100: 50S ribosomal protein L10 [K02864]
  AL705_03110: 50S ribosomal protein L11 [K02867]
  AL705_03095: 50S ribosomal protein L7 [K02935]
  AL705_02665: 50S ribosomal protein L13 [K02871]
  AL705_02950: 50S ribosomal protein L14 [K02874]
  AL705_02910: 50S ribosomal protein L15 [K02876]
  AL705_02975: 50S ribosomal protein L16 [K02878]
  AL705_02865: 50S ribosomal protein L17 [K02879]
  AL705_02925: 50S ribosomal protein L18 [K02881]
  AL705_01195: 50S ribosomal protein L19 [K02884]
  AL705_08085: 50S ribosomal protein L20 [K02887]
  AL705_07130: 50S ribosomal protein L21 [K02888]
  AL705_02985: 50S ribosomal protein L22 [K02890]
  AL705_03000: 50S ribosomal protein L23 [K02892]
  AL705_02945: 50S ribosomal protein L24 [K02895]
  AL705_02035: 50S ribosomal protein L25 [K02897]
  AL705_07135: 50S ribosomal protein L27 [K02899]
  AL705_02215: 50S ribosomal protein L28 [K02902]
  AL705_02970: 50S ribosomal protein L29 [K02904]
  AL705_02915: 50S ribosomal protein L30 [K02907]
  AL705_02210: 50S ribosomal protein L31 [K02909]
  AL705_02205: 50S ribosomal protein L32 [K02911]
  AL705_02220: 50S ribosomal protein L33 [K02913]
  AL705_04620: 50S ribosomal protein L34 [K02914]
  AL705_08080: 50S ribosomal protein L35 [K02916]
  AL705_06845: 50S ribosomal protein L36 [K02919]
